Organism: Saccharum spontaneum

Inferred computationally, by protein orthology, from the curated rice pathway; names of forms and residue numbers follow that pathway's proteins.

Steps (the source gives no order):

1. Expression of XXT1
Outputs: Homologues of XXT1
Compartment: cell wall
Where:
  Homologues of XXT1 = any of Sspon.01G0058720-1D, Sspon.01G0037670-1T, Sspon.01G0037670-1B

2. Expression of CSLD1
Outputs: Homologues of CSLD1
Compartment: plasma membrane
Where:
  Homologues of CSLD1 = any of Sspon.01G0015370-2C, Sspon.01G0015370-1A

3. Expression of FH1
Outputs: Sspon.03G0028780-3D
Compartment: plasma membrane

4. Expression of SNDP1
Outputs: Homologues of SNDP1
Compartment: plasma membrane
Where:
  Homologues of SNDP1 = any of Sspon.04G0011440-1A, Sspon.04G0011440-2B

5. Expression of AUX1
Outputs: Homologues of AUX1
Compartment: plasma membrane
Where:
  Homologues of AUX1 = any of Sspon.03G0002340-2B, Sspon.03G0002340-2P

6. Expression of SAPK10
Outputs: Homologues of SnRK2-like
Compartment: cytosol
Where:
  Homologues of SnRK2-like = any of Sspon.01G0050220-2C, Sspon.01G0050220-1B, Sspon.01G0023360-1P

Genes (13): Sspon.01G0015370-1A, Sspon.01G0015370-2C, Sspon.01G0023360-1P, Sspon.01G0037670-1B, Sspon.01G0037670-1T, Sspon.01G0050220-1B, Sspon.01G0050220-2C, Sspon.01G0058720-1D, Sspon.03G0002340-2B, Sspon.03G0002340-2P, Sspon.03G0028780-3D, Sspon.04G0011440-1A, Sspon.04G0011440-2B

These steps make up the pathway: Development of root hair
Plant Reactome R-SSP-9639861; GO: root hair cell development (GO:0080147)

Part of: Root structure development